Non-phosphorylated Entner-Doudoroff pathway in Weissella koreensis KACC 15510

Genome GCF_000219805.1 (Bacilli); 3 of 11 orthologous groups present.

- Gdh, Glucose 1-dehydrogenase (COG1063; EC 1.1.1.47): WKK_RS00135 (WP_006845411.1, 365 aa), WKK_RS04480 (WP_013989600.1, 348 aa), WKK_RS04505 (WP_013989605.1, 345 aa)
  (1) D-glucose + NADP(+) = D-glucono-1,5-lactone + NADPH + H(+). (2) D-glucose + NAD(+) = D-glucono-1,5-lactone + NADH + H(+)
- GntF, Gluconate kinase (COG1070; EC 2.7.1.12): WKK_RS01670 (WP_006845786.1, 536 aa), WKK_RS02220 (WP_013989318.1, 235 aa), WKK_RS04550 (WP_013989612.1, 501 aa), WKK_RS05995 (WP_006845196.1, 509 aa)
  D-gluconate + ATP = 6-phospho-D-gluconate + ADP + H(+)
- GarK, Glycerate 2-kinase (COG1929; EC 2.7.1.165): WKK_RS02025 (WP_013989286.1, 376 aa)
  (R)-glycerate + ATP = (2R)-2-phosphoglycerate + ADP + H(+)
Not found in this genome: Gld (COG2303), Gnl (COG3386), GntK (COG3265), Gad (COG4948), CutA (COG1529), CutB (COG1319), CutC (COG2080), GckA (COG2379)
